S-methyl-5'-thioadenosine degradation I

Organism: Musa acuminata
Source: BananaCyc enzyme list, placed on PMN pathways by enzyme name (computationally predicted pathway/genome database)

Steps:
1. S-methyl-5'-thioadenosine + H2O => 5-(methylsulfanyl)-D-ribose + adenine (EC 3.2.2.9, 3.2.2.16; METHYLTHIOADENOSINE-NUCLEOSIDASE-RXN)
   enzyme: 5'-methylthioadenosine nucleosidase, encoded by MA03_G14030
2. ATP + 5-(methylsulfanyl)-D-ribose => H+ + ADP + S-methyl-5-thio-α-D-ribose 1-phosphate (EC 2.7.1.100; 5-METHYLTHIORIBOSE-KINASE-RXN)
   enzyme: MTR kinase, encoded by MA07_G05540, MA07_G05550

Genes (3): MA03_G14030, MA07_G05540, MA07_G05550

Identifier: PWY-6754
Pathway class: S-methyl-5'-thioadenosine Degradation
Part of: L-methionine salvage cycle I (bacteria and plants); L-methionine salvage cycle II (plants)
Linked pathways: S-methyl-5'-thioadenosine -> spermine biosynthesis -> spermidine biosynthesis I
Evidence in the reference record: experimental
References: PMID 15557090

Summary (from the reference record of this pathway):
General Background S-methyl-5'-thioadenosine (MTA) is a side product in the biosynthesis of several important compounds. An important case is polyamine synthesis, where L-methionine is consumed through the utilization of S-adenosyl-L-methionine (SAM) in a reaction that releases MTA (see the pathway superpathway of polyamine biosynthesis II). MTA is a strong inhibitor of polyamine biosynthesis and transmethylation reactions, and its concentration needs to be tightly regulated. Another example is found in the pathogen Pseudomonas aeruginosa, where MTA is a by product in the synthesis of the autoinducer compounds PAI-1 and PAI-2 (see autoinducer AI-1 biosynthesis). To ensure that the pathways that produce MTA as a byproduct are not blocked, the organism must remove this compound. The most common way of achieving it is through the methionine salvage pathway, in which MTA is recycled through a series of reactions back to AMP and L-methionine. While the methionine salvage pathway is widely conserved, its initial steps, converting MTA to S-methyl-5-thio-α-D-ribose 1-phosphate, differ among microorganisms and plants (such as the bacteria Klebsiella pneumoniae [PMID 8694776] and Bacillus subtilis [PMID 12022921]), protozoans (such as Giardia intestinalis and Plasmodium falciparum [PMID 2854458]) and mammalian cells. The different routes employed by these organisms are described in the different pathways under S-methyl-5'-thioadenosine Degradation. About This Pathway This pathway is found mostly in bacteria and plants. In it MTA is degraded to S-methyl-5-thio-α-D-ribose 1-phosphate (MTRP) in two steps; MTA is initially cleaved to adenine and S-methyl-5-thio-D-ribose (MTR) by 5'-methylthioadenosine nucleosidase, followed by phosphorylation of MTR to MTRP by 5'-methylthioribose kinase.
